# Protein biosynthesis > organelle machinery > plastidial ribosome biogenesis > plastidial ribosome-associated proteins > ribosome biogenesis GTPase (RgbA)

Organism: Solanum lycopersicum
Source: MapMan bin assignment (MapMan store resource 539)

Genes assigned to this bin (1):
- LOC101252093 (DAR GTPase 3, chloroplastic)

Identifier: 17.6.2.4.6
Parent bin: Protein biosynthesis > organelle machinery > plastidial ribosome biogenesis > plastidial ribosome-associated proteins
